A KEGG organism pathway
Organism: Myotis brandtii (Brandt's bat) (Eukaryotes > Animals > Mammals > Chiroptera)
Derived from the reference map by orthology, which does not show that the pathway is active here.

Interactions and regulation (reference wiring, genes placed by orthology)
* Key: -> activation, -| inhibition, => induced expression, =| repressed expression, --- binding, -+- dissociation, ..> indirect effect, -/- lost interaction, ... state change.
* BRAF -> MAP2K1/MAP2K2 (phosphorylation)
* MAP2K1/MAP2K2 -> MAPK1/MAPK3 (phosphorylation)
* MAPK1/MAPK3 => CCND1; CDK4
* EGF group (EGF, FGF1, FGF2, FGF10, FGF3, FGF16, FGF22, FGF6, FGF8, FGF20, FGF17, FGF5, FGF9, FGF7, FGF18, FGF19, FGF21, FGF23, PDGFA, PDGFB, PDGFD, PDGFC, IGF1, HGF) -> EGFR group (EGFR, FGFR1, PDGFRA, IGF1R, PDGFRB, MET)
* EGFR group -> HRAS/KRAS/NRAS
* HRAS/KRAS/NRAS -> BRAF/RAF1/ARAF; PIK3CA group (PIK3CA, PIK3CD, PIK3CB, PIK3R1, PIK3R2, PIK3R3)
* PIK3CA group -> AKT1/AKT2/AKT3 via Phosphatidylinositol-3,4,5-trisphosphate
* AKT1/AKT2/AKT3 -| BAD
* BRAF/RAF1/ARAF -> MAP2K1/MAP2K2 (phosphorylation)
* PTEN -/- Phosphatidylinositol-3,4,5-trisphosphate
* CDKN2A -/- MDM2
* MDM2 -| TP53
* TP53 => CDKN1A
* CDKN1A -| the complex of CDK4/CDK6 + CCND1
* the complex of CDK4/CDK6 + CCND1 phosphorylates RB1
* NRAS -> BRAF/RAF1/ARAF; PIK3CA group
* CDKN2A -/- the complex of CDK4/CDK6 + CCND1
* TP53 -/- CDKN1A; GADD45B/GADD45A/GADD45G; BAX; BAK1; DDB2; POLK
* E2F1/E2F2/E2F3 -+- RB1

Genes
* PIK3CA (102239669): phosphatidylinositol-4,5-bisphosphate 3-kinase catalytic subunit alpha [K00922; EC 2.7.1.153]
* PIK3CD (102252921): phosphatidylinositol-4,5-bisphosphate 3-kinase catalytic subunit delta [K00922; EC 2.7.1.153]
* PIK3CB (102260487): phosphatidylinositol-4,5-bisphosphate 3-kinase catalytic subunit beta [K00922; EC 2.7.1.153]
* PTEN (102257838): phosphatase and tensin homolog [K01110; EC 3.1.3.16, 3.1.3.48, 3.1.3.67]
* CDK4 (102261527): cyclin dependent kinase 4 [K02089; EC 2.7.11.22]
* CDK6 (102258140): cyclin dependent kinase 6 [K02091; EC 2.7.11.22]
* BAD (102239479): BCL2 associated agonist of cell death [K02158]
* BAX (106723573): BCL2 associated X, apoptosis regulator [K02159]
* PIK3R1 (102242302): phosphoinositide-3-kinase regulatory subunit 1 [K02649]
* PIK3R2 (102253405): phosphoinositide-3-kinase regulatory subunit 2 [K02649]
* PIK3R3 (102258430): phosphoinositide-3-kinase regulatory subunit 3 [K02649]
* HRAS (102263667): HRas proto-oncogene, GTPase [K02833]
* POLK (102263448): DNA polymerase kappa [K03511; EC 2.7.7.7]
* EGF (102264252): epidermal growth factor [K04357]
* FGF10 (102250238): fibroblast growth factor 10 [K04358]
* FGF3 (102250520): fibroblast growth factor 3 [K04358]
* FGF16 (102251158): fibroblast growth factor 16 [K04358]
* FGF22 (102254187): fibroblast growth factor 22 [K04358]
* FGF6 (102255119): fibroblast growth factor 6 [K04358]
* FGF8 (102259056): fibroblast growth factor 8 [K04358]
* FGF20 (102259580): fibroblast growth factor 20 [K04358]
* FGF17 (102260092): fibroblast growth factor 17 [K04358]
* FGF5 (102260244): fibroblast growth factor 5 [K04358]
* FGF9 (102261041): fibroblast growth factor 9 [K04358]
* FGF7 (102261751): fibroblast growth factor 7 [K04358]
* FGF18 (102262222): fibroblast growth factor 18 [K04358]
* PDGFA (102253551): platelet derived growth factor subunit A [K04359]
* EGFR (102257758): epidermal growth factor receptor [K04361; EC 2.7.10.1]
* FGFR1 (102253832): fibroblast growth factor receptor 1 [K04362; EC 2.7.10.1]
* PDGFRA (102255326): platelet derived growth factor receptor alpha [K04363; EC 2.7.10.1]
* BRAF (102260644): B-Raf proto-oncogene, serine/threonine kinase [K04365; EC 2.7.11.1]
* RAF1 (102254003): Raf-1 proto-oncogene, serine/threonine kinase [K04366; EC 2.7.11.1]
* MAP2K1 (102240696): mitogen-activated protein kinase kinase 1 [K04368; EC 2.7.12.2]
* MAP2K2 (102245571): mitogen-activated protein kinase kinase 2 [K04369; EC 2.7.12.2]
* MAPK1 (102245641): mitogen-activated protein kinase 1 [K04371; EC 2.7.11.24]
* MAPK3 (102255250): mitogen-activated protein kinase 3 [K04371; EC 2.7.11.24]
* GADD45B (102239140): growth arrest and DNA damage inducible beta [K04402]
* GADD45A (102242156): growth arrest and DNA damage inducible alpha [K04402]
* GADD45G (102246302): growth arrest and DNA damage inducible gamma [K04402]
* TP53 (102244768): tumor protein p53 [K04451]
* AKT1 (102251050): RAC-alpha serine/threonine-protein kinase [K04456; EC 2.7.11.1]
* AKT2 (102254191): AKT serine/threonine kinase 2 [K04456; EC 2.7.11.1]
* AKT3 (102254864): AKT serine/threonine kinase 3 [K04456; EC 2.7.11.1]
* CCND1 (102263484): cyclin D1 [K04503]
* IGF1R (102253516): insulin like growth factor 1 receptor [K05087; EC 2.7.10.1]
* PDGFRB (102241145): platelet derived growth factor receptor beta [K05089; EC 2.7.10.1]
* MET (102263347): MET proto-oncogene, receptor tyrosine kinase [K05099; EC 2.7.10.1]
* PDGFD (102240259): platelet derived growth factor D [K05450]
* PDGFC (102248385): platelet derived growth factor C [K05450]
* IGF1 (102252071): insulin like growth factor 1 [K05459]
* HGF (102259449): hepatocyte growth factor [K05460]
* CDH1 (102243128): cadherin 1 [K05689]
* RB1 (102251785): RB transcriptional corepressor 1 [K06618]
* E2F3 (102259711): E2F transcription factor 3 [K06620]
* CDKN2A (102260311): cyclin-dependent kinase inhibitor 2A [K06621]
* CDKN1A (102245891): cyclin dependent kinase inhibitor 1A [K06625]
* MDM2 (102256024): MDM2 proto-oncogene [K06643; EC 2.3.2.27]
* KRAS (102244940): KRAS proto-oncogene, GTPase [K07827]
* NRAS (102247606): neuroblastoma RAS viral oncogene homolog [K07828]
* ARAF (102241454): A-Raf proto-oncogene, serine/threonine kinase [K08845; EC 2.7.11.1]
* E2F2 (102256714): E2F transcription factor 2 [K09389]
* MITF (102243162): melanogenesis associated transcription factor [K09455]
* DDB2 (102256502): damage specific DNA binding protein 2 [K10140]
* BAK1 (102240268): BCL2 antagonist/killer 1 [K14021]
* PDGFB (102239511): platelet derived growth factor subunit B [K17386]
* E2F1 (102242618): E2F transcription factor 1 [K17454]
* FGF1 (102256157): fibroblast growth factor 1 [K18496]
* FGF2 (102246008): fibroblast growth factor 2 [K18497]
* FGF23 (102240867): fibroblast growth factor 23 [K22428]
* FGF21 (102260667): fibroblast growth factor 21 [K22429]
* FGF19 (102249614): fibroblast growth factor 19 [K22603]

The pathway described above: Melanoma - Myotis brandtii (Brandt's bat)
KEGG pathway myb05218
Class: Human Diseases > Cancer: specific types

Melanoma is a form of skin cancer that has a poor prognosis and which is on the rise in Western populations. Melanoma arises from the malignant transformation of pigment-producing cells, melanocytes. The only known environmental risk factor is exposure to ultraviolet (UV) light and in people with fair skin the risk is greatly increased. Melanoma pathogenesis is also driven by genetic factors. Oncogenic NRAS mutations activate both effector pathways Raf-MEK-ERK and PI3K-Akt. The Raf-MEK-ERK pathway may also be activated via mutations in the BRAF gene. The PI3K-Akt pathway may be activated through loss or mutation of the inhibitory tumor suppressor gene PTEN. These mutations arise early during melanoma pathogenesis and are preserved throughout tumor progression. Melanoma development has been shown to be strongly associated with inactivation of the p16INK4a/cyclin dependent kinases 4 and 6/retinoblastoma protein (p16INK4a/CDK4,6/pRb) and p14ARF/human double minute 2/p53 (p14ARF/HMD2/p53) tumor suppressor pathways. MITF and TP53 are implicated in further melanoma progression.
